Tartrate degradation in Novosphingobium flavum

Class: Carbohydrate acid metabolism. Proteins placed by automatic annotation (unreviewed entries).

Sub-pathway: 2-hydroxy-3-oxosuccinate from L-tartrate
Step 1 of 1: tartrate dehydrogenase (EC 1.1.1.93); tartrate decarboxylase (EC 4.1.1.73); D-malate dehydrogenase (decarboxylating) (EC 1.1.1.83). Genes: H7F51_16615 (A0A7X1FUB6)
  (2R,3R)-tartrate + NAD(+) = 2-hydroxy-3-oxosuccinate + NADH + H(+) [RHEA:15209]
  (2R,3R)-tartrate + H(+) = (R)-glycerate + CO2 [RHEA:13317]
  tartrate + NAD(+) = 2-hydroxy-3-oxosuccinate + NADH + H(+) [RHEA:18853]
  (2R,3S)-tartrate + NAD(+) = 2-hydroxy-3-oxosuccinate + NADH + H(+) [RHEA:16457]
  (R)-malate + NAD(+) = pyruvate + CO2 + NADH [RHEA:18365]
